EMBL GEMs Lactobacillus ozensis DSM 23829 JCM 17196: Lipopolysaccharide Biosynthesis / Recycling
Organism: Lactobacillus ozensis DSM 23829 JCM 17196
14 reactions and 1 gene.
The model file names no subsystems; reactions are grouped by the subsystem or pathway that their identifiers have in BiGG, VMH, KEGG or MetaCyc, so a group may be only a fragment of its pathway.

reaction | equation | compartment | EC | gene rule | PMID
3-deoxy -D-manno-octulosonic -acid 8-phosphate synthase | D-Arabinose 5-phosphate + H2O + Phosphoenolpyruvate => 3-Deoxy-D-manno-octulosonate 8-phosphate + Phosphate | cytosol | 2.5.1.55 | - | -
3-deoxy-manno-octulosonate-8-phosphatase | H2O + 3-Deoxy-D-manno-octulosonate 8-phosphate => 3-Deoxy-D-manno-2-octulosonate + Phosphate | cytosol | 3.1.3.45 | - | -
UDP-N-acetylglucosamine acyltransferase | (R)-3-Hydroxytetradecanoyl-[acyl-carrier protein] + UDP-N-acetyl-D-glucosamine <=> Acyl carrier protein + UDP-3-O-(3-hydroxytetradecanoyl)-N-acetylglucosamine | cytosol | 2.3.1.129 | - | -
UDP-3-O-acetylglucosamine deacetylase | H2O + UDP-3-O-(3-hydroxytetradecanoyl)-N-acetylglucosamine => Acetate + UDP-3-O-(3-hydroxytetradecanoyl)-D-glucosamine | cytosol | 3.5.1.108 | - | -
UDP-3-O-(3-hydroxymyristoyl)glucosamine acyltransferase | (R)-3-Hydroxytetradecanoyl-[acyl-carrier protein] + UDP-3-O-(3-hydroxytetradecanoyl)-D-glucosamine => Acyl carrier protein + H+ + UDP-2,3-bis(3-hydroxytetradecanoyl)glucosamine | cytosol | 2.3.1.191 | - | -
Lipid A disaccaride synthase | 2,3-Bis(3-hydroxytetradecanoyl)-beta-D-glucosaminyl 1-phosphate + UDP-2,3-bis(3-hydroxytetradecanoyl)glucosamine => H+ + Lipid A Disaccharide + UDP | cytosol | 2.4.1.182 | - | -
Tetraacyldisaccharide 4'kinase | ATP + Lipid A Disaccharide => ADP + H+ + 2,3,2'3'-Tetrakis(beta-hydroxymyristoyl)-D-glucosaminyl-1,6-beta-D-glucosamine 1,4'-bisphosphate | cytosol | 2.7.1.130 | - | -
3-deoxy-D-manno-octulosonic acid transferase | CMP-3-deoxy-D-manno-octulosonate + 2,3,2'3'-Tetrakis(beta-hydroxymyristoyl)-D-glucosaminyl-1,6-beta-D-glucosamine 1,4'-bisphosphate => CMP + H+ + KDO-lipid IV(A) | cytosol | 2.4.99.12 | - | -
3-deoxy-D-manno-octulosonic acid transferase | CMP-3-deoxy-D-manno-octulosonate + KDO-lipid IV(A) => CMP + H+ + KDO(2)-lipid IV(A) | cytosol | 2.4.99.13 | - | -
Endotoxin Synthesis (palmitoleoyl ACP) | Cis-hexadec-9-enoyl-[acyl-carrier protein] (n-C16:1) + KDO(2)-lipid IV(A) => Acyl carrier protein + KDO(2)-lipid IV(A) with palmitoleoyl | cytosol | - | - | -
Endotoxin Synthesis (myristoyl transferase) | KDO(2)-lipid IV(A) with palmitoleoyl + Myristoyl-ACP (n-C14:0ACP) => Acyl carrier protein + Cold adapted KDO(2)-lipid (A) | cytosol | - | - | -
Lipid (cold) A transport via ABC system (periplasm) | ATP [cytosol] + H2O [cytosol] + Cold adapted KDO(2)-lipid (A) [cytosol] => ADP [cytosol] + H+ [cytosol] + Phosphate [cytosol] + Cold adapted KDO(2)-lipid (A) [periplasm] | several | - | WP_056966720.1 | -
Cold lipid A transport via vector (periplasm to extracellular) | Cold adapted KDO(2)-lipid (A) [periplasm] => Cold adapted KDO(2)-lipid (A) [extracellular space] | several | - | - | -
UDP-sugar hydrolase | H2O + UDP-2,3-bis(3-hydroxytetradecanoyl)glucosamine => 2 H+ + 2,3-Bis(3-hydroxytetradecanoyl)-beta-D-glucosaminyl 1-phosphate + UMP | cytosol | 3.6.1.54 | - | -